CRISPR-Cas system in Azorhizobium caulinodans ORS 571

Genome GCF_000010525.1 (Alphaproteobacteria); 1 of 46 orthologous groups present.

- Csa3, CRISPR-associated protein Csa3, CARF domain (COG3415): AZC_RS04775 (WP_012169461.1, 314 aa), AZC_RS24985 (WP_148209835.1, 315 aa)
Not found in this genome: Cas3 (COG1203), Csm5 (COG1332), Cmr4 (COG1336), Csm3 (COG1337), Cas2 (COG1343), Cas10 (COG1353), Cmr1 (COG1367), Csm2 (COG1421), Cas4 (COG1468), Csx1 (COG1517), Cas1 (COG1518), Csm4 (COG1567), Cas6 (COG1583), Cmr6 (COG1604), Cas5 (COG1688), Cmr3 (COG1769), Cas7 (COG1857), Cas3 (COG2254), Cmr5 (COG3337), Cas9 (COG3513), Cas7 (COG3649), Csm6 (COG4006), Cas4 (COG4343), Cas6a (COG5551), Cas10d (COG5930), Cas12a (COG5931), Cas3f (COG5932), Cas5f (COG5933), Cas6e (COG5934), Cas6f (COG5935), Cas7f (COG5936), Cas8a4 (COG5937), Cas8b1 (COG5938), Cas8b2 (COG5939), Cas8b3 (COG5940), Cas8c (COG5941), Cas8e (COG5942), Cas8f (COG5943), Cas8g1 (COG5944), Csb1gr7 (COG5945), Csb5gr5 (COG5946), Csc1gr5 (COG5947), Csc2gr7 (COG5948), Cse2gr11 (COG5949), Csx10gr5 (COG5950)
